Organism: Aeromonas cavernicola. Proteins placed by automatic annotation (unreviewed entries).

Sub-pathway: L-cysteine from L-serine
Step 1 of 2: serine O-acetyltransferase (EC 2.3.1.30). Genes: CUC53_11910 (A0A2H9U3H8)
  L-serine + acetyl-CoA = O-acetyl-L-serine + CoA [RHEA:24560]
Step 2 of 2: cysteine synthase (EC 2.5.1.47). Genes: cysK (CUC53_14530, A0A2H9U242)
  O-acetyl-L-serine + hydrogen sulfide = L-cysteine + acetate [RHEA:14829]

Pathway: L-cysteine biosynthesis (amino-acid biosynthesis) in Aeromonas cavernicola.
